Na+-translocating NADH dehydrogenase in Kyrpidia tusciae DSM 2912

Genome GCF_000092905.1 (Bacilli); 1 of 7 orthologous groups present.

- NqrF, Na+-transporting NADH:ubiquinone oxidoreductase, subunit NqrF (COG2871; EC 7.2.1.1): BTUS_RS04835 (WP_013074988.1, 96 aa), BTUS_RS04870 (WP_013074995.1, 350 aa), BTUS_RS07720 (WP_245543400.1, 332 aa)
  a ubiquinone + n Na(+)(in) + NADH + H(+) = a ubiquinol + n Na(+)(out) + NAD(+)
Not found in this genome: NqrA (COG1726), NqrB (COG1805), NqrC (COG2869), NqrD (COG1347), NqrE (COG2209), NqrM (COG2991)
